Amino Sugar Metabolism (SMP0087374, PW088393)

Organism: Drosophila melanogaster
Category: Metabolite Pathway / Metabolic
Propagated by homology from SMP0000045

Summary
Amino sugars are sugar molecules containing an amine group. They make up many polysaccharides including, glycosaminoglycans or mucopolysaccharides.

Steps
1. Chitin => Chitobiose; catalyst: Probable chitinase 10 (Cht10); EC 3.2.1.14; in Lysosome
2. Water + Chitobiose => 2 N-Acetyl-D-glucosamine; catalyst: Probable beta-hexosaminidase fdl (fdl); EC 3.2.1.52; in Lysosome
3. N-Acetyl-D-glucosamine + Adenosine triphosphate <=> N-Acetyl-D-Glucosamine 6-Phosphate + Adenosine diphosphate; catalyst: N-acetyl-D-glucosamine kinase (Nagk); EC 2.7.1.59; in Cytoplasm
4. N-Acetyl-D-Glucosamine 6-Phosphate + Water => Glucosamine 6-phosphate + Acetic acid; catalyst: N-acetylglucosamine-6-phosphate deacetylase (CG17065); EC 3.5.1.25; in Cytoplasm
5. Glucosamine 6-phosphate + Water => Ammonia + Fructose 6-phosphate; catalyst: Glucosamine-6-phosphate isomerase 1 (Oscillin); EC 3.5.99.6; in Cytoplasm
6. L-Glutamine + Fructose 6-phosphate => Glucosamine 6-phosphate + L-Glutamic acid; catalyst: Glutamine--fructose-6-phosphate aminotransferase (Gfat1); EC 2.6.1.16; in Cytoplasm
7. Glucosamine 6-phosphate + Acetyl-CoA => N-Acetyl-D-Glucosamine 6-Phosphate + Coenzyme A; catalyst: Glucosamine 6-phosphate N-acetyltransferase (Gnpnat); EC 2.3.1.4; in Cytoplasm
8. N-Acetyl-D-Glucosamine 6-Phosphate <=> N-Acetyl-glucosamine 1-phosphate; catalyst: Phosphoacetylglucosamine mutase (nst); EC 5.4.2.3; in Cytoplasm
9. Uridine triphosphate + N-Acetyl-glucosamine 1-phosphate => Uridine diphosphate-N-acetylglucosamine + Pyrophosphate; catalyst: Mummy, isoform B (mmy); in Cytoplasm
10. Uridine diphosphate-N-acetylglucosamine + Water => N-Acetylmannosamine + Uridine 5'-diphosphate; catalyst: Bifunctional UDP-N-acetyl glucosamine 2-epimerase / N-acetylmannosamine kinase; in Cytoplasm
11. N-Acetylmannosamine + Water + Phosphoenolpyruvic acid => N-Acetylneuraminic acid + Phosphate; catalyst: Sialic acid synthase (NANS); in Cytoplasm
12. Transport: N-Acetylneuraminic acid [Cytosol] => N-Acetylneuraminic acid [Lysosome]; transporter: Putative inorganic phosphate cotransporter (Picot)
13. N-Acetylneuraminic acid => Pyruvic acid + N-Acetylmannosamine; catalyst: N-acetylneuraminate lyase; EC 4.1.3.3; in Cytoplasm
14. N-Acetylmannosamine + Adenosine triphosphate => N-Acetyl-D-mannosamine 6-phosphate + Adenosine diphosphate; catalyst: Bifunctional UDP-N-acetyl glucosamine 2-epimerase / N-acetylmannosamine kinase; in Cytoplasm
15. N-Acetyl-D-mannosamine 6-phosphate + Water + Phosphoenolpyruvic acid <=> N-Acetylneuraminate 9-phosphate + Phosphate; catalyst: Sialic acid synthase (NANS); in Cytoplasm
16. N-Acetylneuraminate 9-phosphate + Water => N-Acetylneuraminic acid + Phosphate; catalyst: LD15807p (CG15771); EC 3.1.3.29; in Cytoplasm
17. N-Acetylneuraminic acid + Cytidine triphosphate <=> Pyrophosphate + Cytidine monophosphate N-acetylneuraminic acid; catalyst: N-acylneuraminate cytidylyltransferase; EC 2.7.7.43; in Nucleus
18. N-Acetyl-D-glucosamine <=> N-Acetylmannosamine; catalyst: N-acylglucosamine 2-epimerase; EC 5.1.3.8; in Cytoplasm
19. Chitin => N-Acetyl-D-glucosamine; catalyst: Probable chitinase 10 (Cht10); EC 3.2.1.14; in Lysosome
20. D-Fructose + Adenosine triphosphate => Fructose 6-phosphate + Adenosine diphosphate; catalyst: Hexokinase type 2 (Hex-t2); EC 2.7.1.1; in Mitochondrial Outer Membrane
21. Glucosamine + Adenosine triphosphate => Glucosamine 6-phosphate + Adenosine diphosphate; catalyst: Hexokinase type 2 (Hex-t2); EC 2.7.1.1; in Mitochondrial Outer Membrane

Proteins
Probable chitinase 10 (Cht10, Q9W5U3); CG6218, isoform A (Nagk, Q9VF86); Probable glucosamine 6-phosphate N-acetyltransferase (Gnpnat, Q9VAI0); Glutamine:fructose-6-phosphate aminotransferase 1, isoform A (Gfat1, Q7PLC7); Putative inorganic phosphate cotransporter (Picot, Q9V7S6); Phosphoacetylglucosamine mutase (nst, Q9VTZ4); Glucosamine-6-phosphate isomerase (Oscillin, Q9VMP9); Mummy, isoform B (mmy, Q8IPJ6); Sialic acid synthase (NANS, Q95VY1); Hexokinase type 2 (Hex-t2, Q9NFT8); FI09407p (B5RJF3); LD15807p (CG15771, Q9W481); Probable beta-hexosaminidase fdl (fdl, Q9V6C8); N-acetylglucosamine-6-phosphate deacetylase (CG17065, Q9VR81)

Metabolites
Acetic acid; Acetyl-CoA; Adenosine diphosphate; Adenosine triphosphate; Ammonia; Chitin; Chitobiose; Coenzyme A; Cytidine monophosphate N-acetylneuraminic acid; Cytidine triphosphate; D-Fructose; Fructose 6-phosphate; Glucosamine; Glucosamine 6-phosphate; L-Glutamic acid; L-Glutamine; N-Acetyl-D-Glucosamine 6-Phosphate; N-Acetyl-D-glucosamine; N-Acetyl-D-mannosamine 6-phosphate; N-Acetyl-glucosamine 1-phosphate; N-Acetylmannosamine; N-Acetylneuraminate 9-phosphate; N-Acetylneuraminic acid; Phosphate; Phosphoenolpyruvic acid; Pyrophosphate; Pyruvic acid; Uridine 5'-diphosphate; Uridine diphosphate-N-acetylglucosamine; Uridine triphosphate; Water

References
PMID 10731132, PMID 12537572, PMID 9662472, PMID 10623899, PMID 12537568, PMID 12537569, PMID 10964516